Organism: Phyllostachys edulis
Source: MapMan bin assignment (PLAZA 5.0)

Genes assigned to this bin (4):
PH02Gene00379, PH02Gene27450, PH02Gene28934, PH02Gene40375

MapMan bin: Protein homeostasis > ubiquitin-proteasome system > ubiquitin-fold protein deconjugation > RUB deconjugation > deneddylase activities > hydrolase (UCH3)
Identifier: 19.2.3.3.2.2
Parent bin: Protein homeostasis > ubiquitin-proteasome system > ubiquitin-fold protein deconjugation > RUB deconjugation > deneddylase activities
